Pathway: Glutathione metabolism - Gottfriedia acidiceleris
KEGG pathway gaj00480
Organism: Gottfriedia acidiceleris (Prokaryotes > Bacteria > Bacilli > Gottfriedia)
Genes are placed on KEGG's reference pathway by orthology. The organism may not use every step.
Class: Metabolism > Metabolism of other amino acids

[Reactions]
5-Oxoproline => L-Glutamate. ATP + 5-Oxoproline + 2 H2O <=> ADP + Orthophosphate + L-Glutamate (R00251, EC 3.5.2.9). Catalysed by 5-oxoprolinase (ATP-hydrolysing) subunit A: MY490_11945.
Glutathione => Glutathione disulfide. Hydrogen peroxide + 2 Glutathione <=> Glutathione disulfide + 2 H2O (R00274, EC 1.11.1.9). Catalysed by glutathione peroxidase: MY490_09535.
Glutathione => Cys-Gly + L-Glutamate. Glutathione + H2O <=> Cys-Gly + L-Glutamate (R00494, EC 3.4.19.13). Catalysed by gamma-glutamyltranspeptidase / glutathione hydrolase: ggt (MY490_08115).
Glutathione + L-Amino acid => (5-L-Glutamyl)-L-amino acid + Cys-Gly. Glutathione + L-Amino acid <=> Cys-Gly + (5-L-Glutamyl)-L-amino acid (R01262, EC 2.3.2.2). Catalysed by gamma-glutamyltranspeptidase / glutathione hydrolase: ggt.
R-S-Glutathione => R-S-Cysteinylglycine + L-Glutamate. R-S-Glutathione + H2O <=> R-S-Cysteinylglycine + L-Glutamate (R03916, EC 2.3.2.2). Catalysed by gamma-glutamyltranspeptidase / glutathione hydrolase: ggt.
NADP+ => NADPH. Isocitrate + NADP+ <=> 2-Oxoglutarate + CO2 + NADPH + H+ (R00267, EC 1.1.1.42). Catalysed by isocitrate dehydrogenase: icd (MY490_04565).
NADP+ => NADPH. 6-Phospho-D-gluconate + NADP+ <=> D-Ribulose 5-phosphate + CO2 + NADPH + H+ (R01528, EC 1.1.1.44). Catalysed by 6-phosphogluconate dehydrogenase: gnd (MY490_10620), gndA (MY490_10705).
NADP+ => NADPH. beta-D-Glucose 6-phosphate + NADP+ <=> D-Glucono-1,5-lactone 6-phosphate + NADPH + H+ (R02736, EC 1.1.1.363, 1.1.1.49). Catalysed by glucose-6-phosphate 1-dehydrogenase: zwf (MY490_10610), zwf (MY490_10715).
Putrescine => Spermidine. S-Adenosylmethioninamine + Putrescine <=> 5'-Methylthioadenosine + Spermidine (R01920, EC 2.5.1.16). Catalysed by spermidine synthase: speE (MY490_21455).
Cadaverine => Aminopropylcadaverine. S-Adenosylmethioninamine + Cadaverine <=> 5'-Methylthioadenosine + Aminopropylcadaverine (R08359, EC 2.5.1.16). Catalysed by spermidine synthase: speE.
